Pathway: Pentose and glucuronate interconversions - Geobacillus genomosp. 3
KEGG pathway gjf00040
Organism: Geobacillus genomosp. 3 (Prokaryotes > Bacteria > Bacilli > Geobacillus)
Projected from a reference pathway through KEGG orthologs, so not all of it need apply to this organism.
Class: Metabolism > Carbohydrate metabolism

Reactions:
- UDP-glucose <=> UDP-glucuronate. UDP-glucose + H2O + 2 NAD+ <=> UDP-glucuronate + 2 NADH + 2 H+ (R00286, EC 1.1.1.22). Catalysed by UDPglucose 6-dehydrogenase: M493_04315, M493_16955.
- beta-D-Glucuronoside => D-Glucuronate. H2O + beta-D-Glucuronoside <=> D-Glucuronate + Alcohol (R01478, EC 3.2.1.31). Catalysed by beta-glucuronidase: M493_04994.
- Xylitol <=> D-Xylulose. Xylitol + NAD+ <=> D-Xylulose + NADH + H+ (R01896, EC 1.1.1.14). Catalysed by L-iditol 2-dehydrogenase: M493_10525.
- D-Xylulose <=> D-Xylulose 5-phosphate. ATP + D-Xylulose <=> ADP + D-Xylulose 5-phosphate (R01639, EC 2.7.1.17). Catalysed by xylulokinase: M493_09670.
- D-Glucose 1-phosphate => UDP-glucose. UTP + D-Glucose 1-phosphate <=> Diphosphate + UDP-glucose (R00289, EC 2.7.7.9). Catalysed by UTP--glucose-1-phosphate uridylyltransferase: M493_04320, M493_17025, M493_17350.
- D-Glucuronate <=> D-Fructuronate (R01482, EC 5.3.1.12). Catalysed by glucuronate isomerase: M493_04990.
- D-Galacturonate <=> D-Tagaturonate (R01983, EC 5.3.1.12). Catalysed by glucuronate isomerase: M493_04990.
- D-Altronate => 2-Dehydro-3-deoxy-D-gluconate. D-Altronate <=> 2-Dehydro-3-deoxy-D-gluconate + H2O (R01540, EC 4.2.1.7). Catalysed by altronate dehydratase small subunit: M493_10105; altronate dehydratase large subunit: M493_10100.
- D-Xylose => D-Xylonolactone. D-Xylose + NAD+ <=> D-Xylonolactone + NADH + H+ (R01429, EC 1.1.1.121, 1.1.1.175). Catalysed by D-xylose 1-dehydrogenase (NADP+, D-xylono-1,5-lactone-forming): M493_09820.
- 2-Dehydro-3-deoxy-D-xylonate <=> Pyruvate. 2-Dehydro-3-deoxy-D-xylonate <=> Pyruvate + Glycolaldehyde (R01782, EC 4.1.2.28). Catalysed by 2-dehydro-3-deoxy-D-pentonate aldolase: M493_10115.
- 2-Dehydro-3-deoxy-D-xylonate => 2,5-Dioxopentanoate. 2-Dehydro-3-deoxy-D-xylonate <=> 2,5-Dioxopentanoate + H2O (R09186, EC 4.2.1.141). Catalysed by 2-dehydro-3-deoxy-D-arabinonate dehydratase: M493_09690, M493_10125.
- 2,5-Dioxopentanoate => 2-Oxoglutarate. 2,5-Dioxopentanoate + NAD+ + H2O <=> 2-Oxoglutarate + NADH + H+ (R11768, EC 1.2.1.-). Catalysed by alpha-ketoglutaric semialdehyde dehydrogenase: M493_02210, M493_09685, M493_10120.
- D-Xylose => D-Xylonolactone. D-Xylose + NADP+ <=> D-Xylonolactone + NADPH + H+ (R01430, EC 1.1.1.179). Catalysed by D-xylose 1-dehydrogenase (NADP+, D-xylono-1,5-lactone-forming): M493_09820.
- D-Xylose <=> D-Xylulose (R01432, EC 5.3.1.5). Catalysed by xylose isomerase: M493_09675.
- D-Ribulose 5-phosphate <=> D-Xylulose 5-phosphate (R01529, EC 5.1.3.1). Catalysed by ribulose-phosphate 3-epimerase: M493_05980.
- D-Ribulose <=> D-Ribulose 5-phosphate. ATP + D-Ribulose <=> ADP + D-Ribulose 5-phosphate (R01526, EC 2.7.1.16). Catalysed by L-ribulokinase: M493_09850.
- L-Arabinose <=> L-Ribulose (R01761, EC 5.3.1.4). Catalysed by L-arabinose isomerase: M493_09845.
- L-Ribulose <=> L-Ribulose 5-phosphate. ATP + L-Ribulose <=> ADP + L-Ribulose 5-phosphate (R02439, EC 2.7.1.16). Catalysed by L-ribulokinase: M493_09850.
- L-Ribulose 5-phosphate <=> D-Xylulose 5-phosphate (R05850, EC 5.1.3.4). Catalysed by L-ribulose-5-phosphate 4-epimerase: sgbE (M493_09855).
